IMP biosynthesis via salvage pathway in Cervus elaphus hippelaphus

Class: Purine metabolism. Proteins placed by automatic annotation (unreviewed entries).

Sub-pathway: IMP from AMP
Step 1 of 1: AMP deaminase (EC 3.5.4.6). Genes: Celaphus_00002227 (A0A212CGB1), Celaphus_00009078 (A0A212DHR5)
  AMP + H2O + H(+) = IMP + NH4(+) [RHEA:14777]

Sub-pathway: IMP from hypoxanthine
Step 1 of 1: hypoxanthine phosphoribosyltransferase (EC 2.4.2.8). Genes: Celaphus_00009540 (A0A212C0F3)
  IMP + diphosphate = hypoxanthine + 5-phospho-alpha-D-ribose 1-diphosphate [RHEA:17973]
  GMP + diphosphate = guanine + 5-phospho-alpha-D-ribose 1-diphosphate [RHEA:25424]

Not placed at a step:
Other members. Genes: Celaphus_00002152 (A0A212CGX7)
